Pathway: PI3K-Akt signaling pathway - Mus pahari (shrew mouse)
KEGG pathway mpah04151
Organism: Mus pahari (shrew mouse) (Eukaryotes > Animals > Mammals > Rodents)
Projected from a reference pathway through KEGG orthologs, so not all of it need apply to this organism.
Class: Environmental Information Processing > Signal transduction

The phosphatidylinositol 3' -kinase(PI3K)-Akt signaling pathway is activated by many types of cellular stimuli or toxic insults and regulates fundamental cellular functions such as transcription, translation, proliferation, growth, and survival. The binding of growth factors to their receptor tyrosine kinase (RTK) or G protein-coupled receptors (GPCR) stimulates class Ia and Ib PI3K isoforms, respectively. PI3K catalyzes the production of phosphatidylinositol-3,4,5-triphosphate (PIP3) at the cell membrane. PIP3 in turn serves as a second messenger that helps to activate Akt. Once active, Akt can control key cellular processes by phosphorylating substrates involved in apoptosis, protein synthesis, metabolism, and cell cycle.

Genes
* Egf (110320006): pro-epidermal growth factor isoform X1 [K04357]
* Tgfa (110316577): protransforming growth factor alpha [K08774]
* Ereg (110331017): proepiregulin [K09784]
* Areg (110330966): amphiregulin [K09782]
* Fgf1 (110333309): fibroblast growth factor 1 isoform X1 [K18496]
* Fgf2 (110320512): fibroblast growth factor 2 isoform X1 [K18497]
* Fgf16 (110314005): fibroblast growth factor 16 [K04358]
* Fgf17 (110325648): fibroblast growth factor 17 isoform X1 [K04358]
* Fgf7 (110318603): fibroblast growth factor 7 [K04358]
* Fgf8 (110326486): fibroblast growth factor 8 isoform X1 [K04358]
* Fgf9 (110325518): fibroblast growth factor 9 [K04358]
* Fgf3 (110337766): fibroblast growth factor 3 [K04358]
* Fgf18 (110332000): fibroblast growth factor 18 [K04358]
* Fgf20 (110336807): fibroblast growth factor 20 [K04358]
* Fgf6 (110317154): fibroblast growth factor 6 [K04358]
* Fgf22 (110327081): fibroblast growth factor 22 isoform X1 [K04358]
* Fgf5 (110330786): fibroblast growth factor 5 isoform X1 [K04358]
* Fgf4 (110336606): fibroblast growth factor 4 [K04358]
* Fgf10 (110329060): fibroblast growth factor 10 [K04358]
* Fgf19 (110334904): fibroblast growth factor 19 [K22603]
* Fgf21 (110338839): fibroblast growth factor 21 [K22429]
* Fgf23 (110317286): fibroblast growth factor 23 [K22428]
* Ngf (110320585): beta-nerve growth factor [K02582]
* Bdnf (110318089): LOW QUALITY PROTEIN: brain-derived neurotrophic factor [K04355]
* Ntf3 (110316535): neurotrophin-3 isoform X1 [K04356]
* Ntf4 (110335320): neurotrophin-4 [K12457]
* 110333420: insulin-1 [K04526]
* 110326410: insulin-2 [K04526]
* Igf1 (110326668): insulin-like growth factor I isoform X1 [K05459]
* Igf2 (110316402): insulin-like growth factor II isoform X1 [K13769]
* Pdgfa (110312881): platelet-derived growth factor subunit [K04359]
* Pdgfb (110334927): platelet-derived growth factor subunit [K17386]
* Pdgfd (110327924): platelet-derived growth factor [K05450]
* isoform: X1 [K05449, K05450]
* Pdgfc (110319957): platelet-derived growth factor [K05450]

Compounds on the reference map, across all species
AMP; Nitric oxide; 1-Phosphatidyl-D-myo-inositol 4,5-bisphosphate; Phosphatidylinositol-3,4,5-trisphosphate

Related pathways
* Glycolysis / Gluconeogenesis; MAPK signaling pathway; ErbB signaling pathway; Chemokine signaling pathway; NF-kappa B signaling pathway; FoxO signaling pathway; Cell cycle; p53 signaling pathway; mTOR signaling pathway; Apoptosis; VEGF signaling pathway; Focal adhesion; Toll-like receptor signaling pathway; JAK-STAT signaling pathway; B cell receptor signaling pathway; Insulin signaling pathway
